Gluconeogenesis in Hoylesella buccalis ATCC 35310

Class: Carbohydrate biosynthesis. Proteins placed by automatic annotation (unreviewed entries).

Member: fructose-bisphosphatase (EC 3.1.3.11). Genes: fbp (HMPREF0650_0752, D1W587)
  beta-D-fructose 1,6-bisphosphate + H2O = beta-D-fructose 6-phosphate + phosphate [RHEA:11064]
Member: glucose-6-phosphate isomerase (EC 5.3.1.9). Genes: pgi (HMPREF0650_1613, D1W625)
  alpha-D-glucose 6-phosphate = beta-D-fructose 6-phosphate [RHEA:11816]
Member: triose-phosphate isomerase (EC 5.3.1.1). Genes: tpiA (HMPREF0650_1386, D1W4J0)
  D-glyceraldehyde 3-phosphate = dihydroxyacetone phosphate [RHEA:18585]
Member: phosphoenolpyruvate carboxykinase (ATP) (EC 4.1.1.49). Genes: pckA (HMPREF0650_1679, D1W3D6)
  oxaloacetate + ATP = phosphoenolpyruvate + ADP + CO2 [RHEA:18617]
